Cysteine and methionine metabolism - Cylindrospermopsis raciborskii
KEGG pathway crk00270
Organism: Cylindrospermopsis raciborskii (Prokaryotes > Bacteria > Cyanobacteriota > Cylindrospermopsis)
Projected from a reference pathway through KEGG orthologs, so not all of it need apply to this organism.
Class: Metabolism > Amino acid metabolism

[Cysteine biosynthesis, serine => cysteine (module M00021, complete in this genome)]
Step 1: L-Serine <=> O-Acetyl-L-serine. L-Serine + Acetyl-CoA <=> O-Acetyl-L-serine + CoA (R00586, EC 2.3.1.30). Catalysed by serine O-acetyltransferase: cysE (L3I90_05955).
Step 2: O-Acetyl-L-serine + Hydrogen sulfide => L-Cysteine. O-Acetyl-L-serine + Hydrogen sulfide <=> L-Cysteine + Acetate (R00897, EC 2.5.1.47). Catalysed by cysteine synthase: L3I90_11660, cysK (L3I90_14185).

[Methionine biosynthesis, aspartate => homoserine => methionine (module M00017, partly present)]
Step 1: L-Aspartate => 4-Phospho-L-aspartate. ATP + L-Aspartate <=> ADP + 4-Phospho-L-aspartate (R00480, EC 2.7.2.4). Catalysed by aspartate kinase: L3I90_07240.
Step 2: 4-Phospho-L-aspartate => L-Aspartate 4-semialdehyde. L-Aspartate 4-semialdehyde + Orthophosphate + NADP+ <=> 4-Phospho-L-aspartate + NADPH + H+ (R02291, EC 1.2.1.11). Catalysed by aspartate-semialdehyde dehydrogenase: L3I90_03405.
Step 3: L-Aspartate 4-semialdehyde <=> L-Homoserine. L-Homoserine + NAD+ <=> L-Aspartate 4-semialdehyde + NADH + H+ (R01773, EC 1.1.1.3). Catalysed by homoserine dehydrogenase: L3I90_06345. Alternatively: L-Homoserine + NADP+ <=> L-Aspartate 4-semialdehyde + NADPH + H+ (R01775, EC 1.1.1.3). Catalysed by homoserine dehydrogenase: L3I90_06345.
Step 4: L-Homoserine <=> O-Succinyl-L-homoserine. Reaction R01777. No gene is listed for this step.
Step 5: O-Succinyl-L-homoserine => L-Cystathionine. Reaction R03260. No gene is listed for this step.
Step 6: From the product of step 3: L-Homoserine => O-Phospho-L-homoserine. ATP + L-Homoserine <=> ADP + O-Phospho-L-homoserine (R01771, EC 2.7.1.39). Catalysed by homoserine kinase: thrB (L3I90_13355).
Step 7: O-Phospho-L-homoserine => L-Cystathionine. Reaction R13363. No gene is listed for this step.
Step 8: L-Cystathionine => L-Homocysteine. Reaction R01286. No gene is listed for this step.
Step 9: L-Homocysteine => L-Methionine. 5-Methyltetrahydrofolate + L-Homocysteine <=> Tetrahydrofolate + L-Methionine (R00946, EC 2.1.1.13). Catalysed by 5-methyltetrahydrofolate--homocysteine methyltransferase: metH (L3I90_13180).

[Methionine degradation (module M00035, partly present)]
Step 1: L-Methionine => S-Adenosyl-L-methionine. Orthophosphate + Diphosphate + S-Adenosyl-L-methionine <=> ATP + L-Methionine + H2O (R00177, EC 2.5.1.6). Catalysed by S-adenosylmethionine synthetase: metK (L3I90_00985).
Step 2: S-Adenosyl-L-methionine => S-Adenosyl-L-homocysteine. S-Adenosyl-L-methionine + DNA cytosine <=> S-Adenosyl-L-homocysteine + 5-Methylcytosine in DNA (R04858, EC 2.1.1.37). Catalysed by DNA (cytosine-5)-methyltransferase 1: L3I90_03635, L3I90_07360.
Step 3: S-Adenosyl-L-homocysteine => L-Homocysteine. S-Adenosyl-L-homocysteine + H2O <=> Adenosine + L-Homocysteine (R00192, EC 3.13.2.1). Catalysed by adenosylhomocysteinase: ahcY (L3I90_08030).
Step 4: L-Serine + L-Homocysteine => L-Cystathionine. Reaction R01290. No gene is listed for this step.

[Further reactions]
5'-Methylthioadenosine => S-Methyl-5-thio-D-ribose 1-phosphate. 5'-Methylthioadenosine + Orthophosphate <=> Adenine + S-Methyl-5-thio-D-ribose 1-phosphate (R01402, EC 2.4.2.28). Catalysed by 5'-methylthioadenosine phosphorylase: L3I90_10075; purine-nucleoside/S-methyl-5'-thioadenosine phosphorylase / adenosine deaminase: pgeF (L3I90_07140).
S-Methyl-5-thio-D-ribose 1-phosphate <=> S-Methyl-5-thio-D-ribulose 1-phosphate (R04420, EC 5.3.1.23). Catalysed by methylthioribose-1-phosphate isomerase: mtnA (L3I90_12445).
L-Aspartate 4-semialdehyde => L-Homocysteine. Hydrogen sulfide + L-Aspartate 4-semialdehyde + 2 Reduced ferredoxin + 2 H+ <=> L-Homocysteine + H2O + 2 Oxidized ferredoxin (R12505, EC 2.8.1.16). Catalysed by L-aspartate semialdehyde sulfurtransferase: L3I90_07915; L-aspartate semialdehyde sulfurtransferase ferredoxin: L3I90_11530.
gamma-L-Glutamyl-L-2-aminobutyrate => Ophthalmate. ATP + gamma-L-Glutamyl-L-2-aminobutyrate + Glycine <=> ADP + Orthophosphate + Ophthalmate (R10994, EC 6.3.2.3). Catalysed by glutathione synthase: gshB (L3I90_04535).
3-Sulfino-L-alanine => 3-Sulfinylpyruvate. 3-Sulfino-L-alanine + 2-Oxoglutarate <=> 3-Sulfinylpyruvate + L-Glutamate (R02619, EC 2.6.1.1). Catalysed by aspartate aminotransferase: L3I90_02180.
L-Cysteine <=> Mercaptopyruvate. L-Cysteine + 2-Oxoglutarate <=> Mercaptopyruvate + Glutamate (R00896, EC 2.6.1.1). Catalysed by aspartate aminotransferase: L3I90_02180.
L-Cysteate <=> 3-Sulfopyruvate. L-Cysteate + 2-Oxoglutarate <=> 3-Sulfopyruvate + L-Glutamate (R02433, EC 2.6.1.1). Catalysed by aspartate aminotransferase: L3I90_02180.
3-Phosphonooxypyruvate <=> 3-Phospho-D-glycerate. 3-Phospho-D-glycerate + NAD+ <=> 3-Phosphonooxypyruvate + NADH + H+ (R01513, EC 1.1.1.95). Catalysed by D-3-phosphoglycerate dehydrogenase / 2-oxoglutarate reductase: serA (L3I90_14955).
O-Phospho-L-serine => L-Cysteine. O-Phospho-L-serine + Hydrogen sulfide <=> L-Cysteine + Orthophosphate (R07274, EC 2.5.1.47). Catalysed by cysteine synthase: L3I90_11660, cysK.
1-Aminocyclopropane-1-carboxylate => 2-Oxobutanoate. 1-Aminocyclopropane-1-carboxylate + H2O <=> 2-Oxobutanoate + Ammonia (R00997, EC 3.5.99.7). Catalysed by 1-aminocyclopropane-1-carboxylate deaminase: L3I90_07125.

[Modules complete in this genome]
Cysteine biosynthesis, serine => cysteine (M00021)
